Starch and sucrose metabolism in Atopococcus tabaci DSM 17538
Subsystem of EMBL GEMs Atopococcus tabaci DSM 17538, a genome-scale metabolic model of Atopococcus tabaci DSM 17538. It holds 4 reactions and 5 genes.
The model file names no subsystems; reactions are grouped by the subsystem or pathway that their identifiers have in BiGG, VMH, KEGG or MetaCyc, so a group may be only a fragment of its pathway.

1. Beta-glucosidase (BGLA), EC 3.2.1.74
   H2O + Cellobiose => 2 D-Glucose  (cytosol)
   Genes: WP_028273915.1

2. Beta-glucoside kinase (BGLK)
   ATP + H2O + Cellobiose => ADP + D-Glucose 6-phosphate + D-Glucose + H+  (cytosol)
   Genes: WP_028274473.1

3. Alpha glucosidase (MALT), EC 3.2.1.20
   H2O + Maltose => 2 D-Glucose  (cytosol)
   Genes: WP_028273388.1 or WP_028274582.1

4. Maltose phosphorylase (MPL), EC 2.4.1.8
   Maltose + Phosphate => D-Glucose + Beta D Glucose 1 phosphate  (cytosol)
   Genes: WP_028274663.1

Genes: WP_028273915.1, WP_028274473.1, WP_028273388.1, WP_028274582.1, WP_028274663.1